# C5-Branched dibasic acid metabolism - Bacillus safensis
KEGG pathway bsaf00660
Organism: Bacillus safensis (Prokaryotes > Bacteria > Bacilli > Bacillus)
Genes are placed on KEGG's reference pathway by orthology. The organism may not use every step.
Class: Metabolism > Carbohydrate metabolism

Isoleucine biosynthesis, pyruvate => 2-oxobutanoate (module M00535, partly present)
1) Pyruvate => (R)-2-Methylmalate. Reaction R07399. No gene is listed for this step.
2) (R)-2-Methylmalate <=> 2-Methylmaleate. (R)-2-Methylmalate <=> 2-Methylmaleate + H2O (R03896, EC 4.2.1.35). Catalysed by 3-isopropylmalate/(R)-2-methylmalate dehydratase large subunit: BSL056_13770; 3-isopropylmalate/(R)-2-methylmalate dehydratase small subunit: BSL056_13765.
3) 2-Methylmaleate <=> D-erythro-3-Methylmalate. 2-Methylmaleate + H2O <=> D-erythro-3-Methylmalate (R03898, EC 4.2.1.35). Catalysed by 3-isopropylmalate/(R)-2-methylmalate dehydratase large subunit: BSL056_13770; 3-isopropylmalate/(R)-2-methylmalate dehydratase small subunit: BSL056_13765.
4) D-erythro-3-Methylmalate <=> 2-Oxobutanoate. 2-Oxobutanoate + CO2 + NADH + H+ <=> D-erythro-3-Methylmalate + NAD+ (R00994, EC 1.1.1.85). Catalysed by 3-isopropylmalate dehydrogenase: BSL056_13775.

Further reactions
Pyruvate => Parapyruvate. Parapyruvate <=> 2 Pyruvate (R00008, EC 4.1.3.17). Catalysed by 4-hydroxy-4-methyl-2-oxoglutarate aldolase: BSL056_18670.
Pyruvate => (S)-2-Acetolactate. (S)-2-Acetolactate + CO2 <=> 2 Pyruvate (R00226, EC 2.2.1.6). Catalysed by acetolactate synthase I/II/III large subunit: BSL056_13795, BSL056_18060, BSL056_01760; acetolactate synthase I/III small subunit: BSL056_13790.
(S)-2-Acetolactate => (R)-Acetoin. (S)-2-Acetolactate <=> (R)-Acetoin + CO2 (R02948, EC 4.1.1.5). Catalysed by acetolactate decarboxylase: BSL056_18065.
Itaconate <=> Itaconyl-CoA. ATP + Itaconate + CoA <=> ADP + Orthophosphate + Itaconyl-CoA (R02404, EC 6.2.1.5). Catalysed by succinyl-CoA synthetase alpha subunit: BSL056_07835; succinyl-CoA synthetase beta subunit: BSL056_07830.

Compounds on the reference map, across all species
Pyruvate; Acetyl-CoA; L-Glutamate; 2-Oxoglutarate; Acetate; Glyoxylate; Propanoyl-CoA; 2-Oxobutanoate; cis-Aconitate; Itaconate; Itaconyl-CoA; 4-Methylene-L-glutamate; (R)-Acetoin; (3S)-Citramalyl-CoA; 4-Methylene-L-glutamine; Mesaconate; 2-Methylmaleate; trans-Aconitate; (R)-2-Methylmalate; (S)-2-Methylmalate; 2-Hydroxyglutarate; Propanoyl phosphate; L-threo-3-Methylaspartate; (S)-2-Acetolactate; L-erythro-3-Methylmalyl-CoA; 2-Methylfumaryl-CoA; L-threo-3-Methylmalate; Methyloxaloacetate; D-threo-3-Methylmalate; D-erythro-3-Methylmalate; Parapyruvate; 4-Hydroxy-4-methylglutamate; 4-Methylene-2-oxoglutarate; 4-Methyl-L-glutamate; 2-Hydroxyparaconate

Related pathways
Glycolysis / Gluconeogenesis; Citrate cycle (TCA cycle); Alanine, aspartate and glutamate metabolism; Valine, leucine and isoleucine biosynthesis; Pyruvate metabolism; Propanoate metabolism; Nicotinate and nicotinamide metabolism
